Haecon_GEMv0.1 (haecon-GEM): Glycosphingolipid biosynthesis-lacto and neolacto series
Organism: Haemonchus contortus
8 reactions and 2 genes.

1. MAR00875, EC 2.4.1.-
   lc3Cer + UDP-galactose → H+ + paragloboside + UDP  (cytosol)
   Genes: V3C99_016014

2. MAR00878, EC 2.4.1.152, 2.4.1.-
   GDP-L-fucose + sialyl-3-paragloboside → GDP + H+ + IV3NeuAc,III3Fuc-nLc4Cer  (cytosol)
   Genes: V3C99_019188

3. MAR00882, EC 2.4.1.152, 2.4.1.-
   GDP-L-fucose + IV2Fuc-nLc4Cer → GDP + H+ + III3,IV2Fuc-nLc4Cer  (cytosol)
   Genes: V3C99_019188

4. MAR00885, EC 2.4.1.-
   type II A antigen + UDP-galactose → G00057 + H+ + UDP  (cytosol)

5. MAR00890, EC 2.4.1.-
   nLc5Cer + UDP-galactose → H+ + nLc6Cer + UDP  (cytosol)
   Genes: V3C99_016014

6. MAR00903, EC 2.4.1.-
   G00072 + UDP-galactose → G00073 + H+ + UDP  (cytosol)

7. MAR00907, EC 2.4.1.-
   G00077 + UDP-galactose → H+ + iso-nLc8Cer + UDP  (cytosol)

8. UDP-alpha-D-galactose:sphingosine 1-beta-galactosyltransferase (MAR00912), EC 2.4.1.23
   sphingosine + UDP-galactose ⇌ H+ + psychosine + UDP  (cytosol)